Organism: Anhinga anhinga. Proteins placed by automatic annotation (unreviewed entries).

Member: tRNA 4-demethylwyosine synthase (AdoMet-dependent) (EC 4.1.3.44). Genes: Tyw1 (ANHANH_R07021, A0A851Q005)
  N(1)-methylguanosine(37) in tRNA(Phe) + pyruvate + S-adenosyl-L-methionine = 4-demethylwyosine(37) in tRNA(Phe) + 5'-deoxyadenosine + L-methionine + CO2 + H2O [RHEA:36347]
Member: tRNA(Phe) 7-[(3-amino-3-carboxypropyl)-4-demethylwyosine(37)-N(4)]-methyltransferase (EC 2.1.1.282). Genes: Tyw3 (ANHANH_R00911, A0A851PUQ9)
  4-demethyl-7-[(3S)-3-amino-3-carboxypropyl]wyosine(37) in tRNA(Phe) + S-adenosyl-L-methionine = 7-[(3S)-3-amino-3-carboxypropyl]wyosine(37) in tRNA(Phe) + S-adenosyl-L-homocysteine + H(+) [RHEA:36635]

Pathway: wybutosine-tRNA(Phe) biosynthesis (trna modification) in Anhinga anhinga.
